EMBL GEMs Streptomyces nanshensis SCSIO 10429: Membrane bioenergetics
Organism: Streptomyces nanshensis SCSIO 10429
3 reactions and 1 gene.
The model file names no subsystems; reactions are grouped by the subsystem or pathway that their identifiers have in BiGG, VMH, KEGG or MetaCyc, so a group may be only a fragment of its pathway.

- FMN + H+ + NADPH → NADP+ + Flavin mononucleotide reduced in the cytosol. FMN reductase  NADPH dependent, no gene assigned.
- 4 H+ [cytosol] + 0.5 O2 [cytosol] + Menaquinol 7 [cytosol] → H2O [cytosol] + 4 H+ [extracellular space] + Menaquinone 7 [cytosol]. Menauinol oxidase  72 protons, no gene assigned.
- H+ + NADH + Menaquinone 7 → NAD+ + Menaquinol 7 in the cytosol. NADH dehydrogenase  Menaquinone 7  no proton, encoded by WP_070016585.1.